One subsystem of EMBL GEMs Thermanaerovibrio velox DSM 12556, a genome-scale metabolic model of Thermanaerovibrio velox DSM 12556: 82 reactions and 58 genes.
The model file names no subsystems; reactions are grouped by the subsystem or pathway that their identifiers have in BiGG, VMH, KEGG or MetaCyc, so a group may be only a fragment of its pathway.

1. 4-Hydroxy-L-threonine kinase, EC 2.7.1
   4-Hydroxy-L-threonine + ATP => ADP + H+ + O-Phospho-4-hydroxy-L-threonine  (cytosol)

2. O-Phospho-4-hydroxy-L-threonine:2-oxoglutarate aminotransferase, EC 2.6.1.52
   L-Glutamate + 2-Oxo-3-hydroxy-4-phosphobutanoate <=> 2-Oxoglutarate + O-Phospho-4-hydroxy-L-threonine  (cytosol)

3. 4-aminobenzoate synthase, EC 4.1.3.38
   4-amino-4-deoxychorismate => 4-Aminobenzoate + H+ + Pyruvate  (cytosol)
   Genes: WP_006583530.1

4. 1-deoxy-D-xylulose 5-phosphate synthase, EC 2.2.1.7
   Glyceraldehyde 3-phosphate + H+ + Pyruvate => CO2 + 1-deoxy-D-xylulose 5-phosphate  (cytosol)
   Genes: WP_006583524.1

5. 1-deoxy-D-xylulose reductoisomerase, EC 1.1.1.267
   1-deoxy-D-xylulose 5-phosphate + H+ + NADPH => 2-C-methyl-D-erythritol 4-phosphate + NADP+  (cytosol)
   Genes: WP_006583555.1

6. 2-C-methyl-D-erythritol 4-phosphate cytidylyltransferase, EC 2.7.7.60
   2-C-methyl-D-erythritol 4-phosphate + CTP + H+ => 4-(cytidine 5'-diphospho)-2-C-methyl-D-erythritol + Diphosphate  (cytosol)

7. 4-(cytidine 5'-diphospho)-2-C-methyl-D-erythritol kinase, EC 2.7.1.148
   4-(cytidine 5'-diphospho)-2-C-methyl-D-erythritol + ATP => 2-phospho-4-(cytidine 5'-diphospho)-2-C-methyl-D-erythritol + ADP + H+  (cytosol)
   Genes: WP_006583643.1

8. 2-C-methyl-D-erythritol 2,4-cyclodiphosphate synthase, EC 4.6.1.12
   2-phospho-4-(cytidine 5'-diphospho)-2-C-methyl-D-erythritol => 2-C-methyl-D-erythritol 2,4-cyclodiphosphate + CMP  (cytosol)
   Genes: WP_006583441.1

9. 2C-methyl-D-erythritol 2,4 cyclodiphosphate dehydratase
   2-C-methyl-D-erythritol 2,4-cyclodiphosphate + NADH => 1-hydroxy-2-methyl-2-(E)-butenyl 4-diphosphate + H2O + NAD+  (cytosol)
   Genes: WP_006583553.1 or WP_006584222.1

10. 1-hydroxy-2-methyl-2-(E)-butenyl 4-diphosphate reductase (dmpp), EC 1.17.1.2
   H+ + 1-hydroxy-2-methyl-2-(E)-butenyl 4-diphosphate + NADH => Dimethylallyl diphosphate + H2O + NAD+  (cytosol)
   Genes: WP_006583414.1 or WP_006583415.1

11. Dimethylallyltranstransferase, EC 2.5.1.1
   Dimethylallyl diphosphate + Isopentenyl diphosphate => Geranyl diphosphate + Diphosphate  (cytosol)
   Genes: WP_006583525.1

12. Geranyltranstransferase, EC 2.5.1.10
   Geranyl diphosphate + Isopentenyl diphosphate => Farnesyl diphosphate + Diphosphate  (cytosol)
   Genes: WP_006583525.1

13. Octaprenyl pyrophosphate synthase, EC 2.5.1.90
   Farnesyl diphosphate + 5 Isopentenyl diphosphate => All-trans-Octaprenyl diphosphate + 5 Diphosphate  (cytosol)

14. 1,4-dihydroxy-2-naphthoate octaprenyltransferase
   1,4-Dihydroxy-2-naphthoate + All-trans-Octaprenyl diphosphate => 2-Demethylmenaquinone 8 + CO2 + H+ + Diphosphate  (cytosol)

15. S-adenosylmethione:2-demethylmenaquinone methyltransferase
   2-Demethylmenaquinone 8 + S-Adenosyl-L-methionine => S-Adenosyl-L-homocysteine + H+ + Menaquinone 8  (cytosol)

16. Undecaprenyl diphosphate synthase, EC 2.5.1, 2.5.1.31, 2.5.1.
   Farnesyl diphosphate + 8 Isopentenyl diphosphate => 8 Diphosphate + Undecaprenyl diphosphate  (cytosol)
   Genes: WP_006583557.1

17. 1-hydroxy-2-methyl-2-(E)-butenyl 4-diphosphate reductase (ipdp), EC 1.17.1.2
   H+ + 1-hydroxy-2-methyl-2-(E)-butenyl 4-diphosphate + NADH => H2O + Isopentenyl diphosphate + NAD+  (cytosol)
   Genes: WP_006583414.1 or WP_006583415.1

18. Thiazole phosphate synthesis
   ATP + L-Cysteine + 1-deoxy-D-xylulose 5-phosphate + L-Tyrosine => 4-Methyl-5-(2-phosphoethyl)-thiazole + L-Alanine + AMP + CO2 + H+ + H2O + Diphosphate + 4-Hydroxy-benzyl alcohol  (cytosol)
   Genes: WP_006584333.1

19. Thiamine-phosphate diphosphorylase, EC 2.5.1.3
   2-Methyl-4-amino-5-hydroxymethylpyrimidine diphosphate + 4-Methyl-5-(2-phosphoethyl)-thiazole + H+ => Diphosphate + Thiamin monophosphate  (cytosol)
   Genes: WP_006582792.1 or WP_006582794.1

20. Thiamine-phosphate kinase, EC 2.7.4.16
   ATP + Thiamin monophosphate => ADP + Thiamine diphosphate  (cytosol)

21. Acidphosphatase, EC 3.1.3.2
   2 H2O + Thiamine diphosphate => H+ + 2 Phosphate + Thiamin  (cytosol)

22. 4-amino-2-methyl-5-phosphomethylpyrimidine synthetase
   5-amino-1-(5-phospho-D-ribosyl)imidazole + H2O + NAD+ => 4-Amino-2-methyl-5-phosphomethylpyrimidine + 2 Formate + 3 H+ + NADH  (cytosol)
   Genes: WP_006583061.1

23. Phosphomethylpyrimidine kinase, EC 2.7.4.7
   4-Amino-2-methyl-5-phosphomethylpyrimidine + ATP => 2-Methyl-4-amino-5-hydroxymethylpyrimidine diphosphate + ADP  (cytosol)
   Genes: WP_006582794.1

24. Aspartate 1-decarboxylase, EC 4.1.1.15
   L-Aspartate + H+ => Beta-Alanine + CO2  (cytosol)
   Genes: WP_006583956.1

25. Pantothenate synthase, EC 6.3.2.1
   Beta-Alanine + ATP + (R)-Pantoate => AMP + H+ + (R)-Pantothenate + Diphosphate  (cytosol)
   Genes: WP_006583957.1

26. Pantothenate kinase, EC 2.7.1.33
   ATP + (R)-Pantothenate => D-4'-Phosphopantothenate + ADP + H+  (cytosol)
   Genes: WP_006583299.1

27. Phosphopantothenate-cysteine ligase, EC 6.3.2.5
   D-4'-Phosphopantothenate + CTP + L-Cysteine => N-((R)-4-Phosphopantothenoyl)-L-cysteine + CMP + H+ + Diphosphate  (cytosol)
   Genes: WP_006583627.1

28. Phosphopantothenoylcysteine decarboxylase, EC 4.1.1.36
   N-((R)-4-Phosphopantothenoyl)-L-cysteine + H+ => CO2 + Pantetheine 4'-phosphate  (cytosol)
   Genes: WP_006583627.1

29. Pantetheine-phosphate adenylyltransferase, EC 2.7.7.3
   ATP + H+ + Pantetheine 4'-phosphate => Dephospho-CoA + Diphosphate  (cytosol)
   Genes: WP_006583620.1

30. Dephospho-CoA kinase, EC 2.7.1.24
   ATP + Dephospho-CoA => ADP + CoA + H+  (cytosol)
   Genes: WP_006583666.1

31. L-aspartate oxidase, EC 1.4.3.16
   L-Aspartate + O2 => H+ + Hydrogen peroxide + Iminoaspartate  (cytosol)

32. Quinolinate synthase, EC 2.5.1.72
   Dihydroxyacetone phosphate + Iminoaspartate => 2 H2O + Phosphate + Quinolinate  (cytosol)
   Genes: WP_006582783.1

33. Nicotinate-nucleotide diphosphorylase (carboxylating), EC 2.4.2.19
   2 H+ + 5-Phospho-alpha-D-ribose 1-diphosphate + Quinolinate => CO2 + Nicotinate D-ribonucleotide + Diphosphate  (cytosol)
   Genes: WP_050802114.1

34. Biotin synthase, EC 2.8.1.6
   Dethiobiotin + 2 Sulfur <=> Biotin + Hydrogen sulfide  (cytosol)
   Genes: WP_040825949.1

35. 3,4-Dihydroxy-2-butanone-4-phosphate synthase, EC 4.1.99.12
   D-Ribulose 5-phosphate => 3,4-dihydroxy-2-butanone 4-phosphate + Formate + H+  (cytosol)

36. Riboflavin synthase, EC 2.5.1.78
   4-(1-D-Ribitylamino)-5-aminouracil + 3,4-dihydroxy-2-butanone 4-phosphate => 6,7-Dimethyl-8-(1-D-ribityl)lumazine + 2 H2O + Phosphate  (cytosol)
   Genes: WP_006583435.1 or (WP_006583433.1 and WP_006583435.1)

37. Riboflavin synthase, EC 2.5.1.9
   2 6,7-Dimethyl-8-(1-D-ribityl)lumazine => 4-(1-D-Ribitylamino)-5-aminouracil + Riboflavin  (cytosol)
   Genes: WP_006583433.1 or WP_006583435.1 or (WP_006583433.1 and WP_006583435.1)

38. Riboflavin kinase, EC 2.7.1.26
   ATP + Riboflavin => ADP + FMN + H+  (cytosol)
   Genes: WP_006583454.1

39. FMN adenylyltransferase, EC 2.7.7.2
   ATP + FMN + H+ => FAD + Diphosphate  (cytosol)
   Genes: WP_006583454.1

40. FMN reductase, EC 1.5.1.42
   FMN + H+ + NADH => Reduced FMN + NAD+  (cytosol)
   Genes: WP_006583891.1

41. Dihydrofolate synthase, EC 6.3.2.17
   ATP + Dihydropteroate + L-Glutamate => ADP + 7,8-Dihydrofolate + H+ + Phosphate  (cytosol)
   Genes: WP_006583571.1

42. Dihydrofolate reductase, EC 1.5.1.3
   7,8-Dihydrofolate + H+ + NADPH <=> NADP+ + 5,6,7,8-Tetrahydrofolate  (cytosol)

43. Erythrose 4-phosphate dehydrogenase, EC 1.2.1.72
   D-Erythrose 4-phosphate + H2O + NAD+ <=> 4-Phospho-D-erythronate + 2 H+ + NADH  (cytosol)
   Genes: WP_006583511.1

44. Erythronate 4-phosphate (4per) dehydrogenase, EC 1.1.1.290
   4-Phospho-D-erythronate + NAD+ <=> H+ + NADH + 2-Oxo-3-hydroxy-4-phosphobutanoate  (cytosol)
   Genes: WP_006583532.1

45. GDP diphosphokinase, EC 2.7.6.5
   ATP + GDP => AMP + H+ + Guanosine 3',5'-bis(diphosphate)  (cytosol)
   Genes: WP_050802124.1

46. Guanosine-3',5'-bis(diphosphate) 3'-diphosphatase, EC 3.1.7.2
   H2O + Guanosine 3',5'-bis(diphosphate) => GDP + Diphosphate  (cytosol)
   Genes: WP_006583373.1

47. Glutathione oxidoreductase, EC 1.8.1.7
   Oxidized glutathione + H+ + NADPH <=> 2 Reduced glutathione + NADP+  (cytosol)

48. Glutathione hydralase (periplasmic), EC 3.4.19, 3.4.19.13
   Reduced glutathione + H2O => Cys-Gly + L-Glutamate  (periplasm)
   Genes: WP_006584341.1

49. GTP cyclohydrolase I, EC 3.5.4.16
   GTP + H2O => 2-Amino-4-hydroxy-6-(erythro-1,2,3-trihydroxypropyl)dihydropteridine triphosphate + Formate + H+  (cytosol)
   Genes: WP_006583150.1

50. Dihydroneopterin triphosphate pyrophosphatase, EC 3.6.1.67
   2-Amino-4-hydroxy-6-(erythro-1,2,3-trihydroxypropyl)dihydropteridine triphosphate + H2O => Dihydroneopterin monophosphate + H+ + Diphosphate  (cytosol)
   Genes: WP_006583806.1 or WP_006583914.1 or WP_083830702.1

51. Dihydroneopterin monophosphate dephosphorylase, EC 3.6.1.-
   Dihydroneopterin monophosphate + H2O => Dihydroneopterin + Phosphate  (cytosol)
   Genes: WP_006583806.1 or WP_006583914.1

52. GTP cyclohydrolase II (25drapp), EC 3.5.4.25
   GTP + 3 H2O => 2,5-Diamino-6-(ribosylamino)-4-(3H)-pyrimidinone 5'-phosphate + Formate + 2 H+ + Diphosphate  (cytosol)

53. Diaminohydroxyphosphoribosylaminopryrimidine deaminase (25drapp), EC 3.5.4.26
   2,5-Diamino-6-(ribosylamino)-4-(3H)-pyrimidinone 5'-phosphate + H+ + H2O => 5-Amino-6-(5'-phosphoribosylamino)uracil + Ammonium  (cytosol)
   Genes: WP_006583432.1

54. 5-amino-6-(5-phosphoribosylamino)uracil reductase, EC 1.1.1.193
   5-Amino-6-(5'-phosphoribosylamino)uracil + H+ + NADPH => 5-Amino-6-(5'-phosphoribitylamino)uracil + NADP+  (cytosol)
   Genes: WP_006583432.1

55. Pyrimidine phosphatase, EC 3.1.3.-
   5-Amino-6-(5'-phosphoribitylamino)uracil + H2O => 4-(1-D-Ribitylamino)-5-aminouracil + Phosphate  (cytosol)

56. GTP diphosphokinase, EC 2.7.6.5
   ATP + GTP => AMP + Guanosine 3'-diphosphate 5'-triphosphate + H+  (cytosol)
   Genes: WP_050802124.1

57. Guanosine 3'-diphosphate 5'-triphosphate 3'-diphosphatase, EC 3.1.7.2
   Guanosine 3'-diphosphate 5'-triphosphate + H2O => GTP + Diphosphate  (cytosol)
   Genes: WP_006583373.1

58. Hydroxyethylthiazole kinase, EC 2.7.1.50
   4-Methyl-5-(2-hydroxyethyl)-thiazole + ATP => 4-Methyl-5-(2-phosphoethyl)-thiazole + ADP + H+  (cytosol)
   Genes: WP_006582793.1

59. Hydroxymethylpyrimidine kinase (ATP), EC 2.7.1.49
   4-Amino-5-hydroxymethyl-2-methylpyrimidine + ATP => 4-Amino-2-methyl-5-phosphomethylpyrimidine + ADP + H+  (cytosol)
   Genes: WP_006582794.1

60. 3-methyl-2-oxobutanoate hydroxymethyltransferase, EC 2.1.2.11
   3-Methyl-2-oxobutanoate + H2O + 5,10-Methylenetetrahydrofolate => 2-Dehydropantoate + 5,6,7,8-Tetrahydrofolate  (cytosol)
   Genes: WP_006583958.1

61. 2-dehydropantoate 2-reductase, EC 1.1.1.169
   2-Dehydropantoate + H+ + NADPH => NADP+ + (R)-Pantoate  (cytosol)
   Genes: WP_006582863.1 or WP_006583959.1

62. NAD diphosphatase, EC 3.6.1.9
   H2O + NAD+ => AMP + 2 H+ + NMN  (cytosol)
   Genes: WP_006583302.1

63. NAD kinase, EC 2.7.1.23
   ATP + NAD+ => ADP + H+ + NADP+  (cytosol)
   Genes: WP_006583522.1

64. NAD synthase (nh3), EC 6.3.1.5
   ATP + Deamino-NAD+ + Ammonium => AMP + H+ + NAD+ + Diphosphate  (cytosol)
   Genes: WP_006583548.1

65. Nicotinamidase, EC 3.5.1.19
   H2O + Nicotinamide => Nicotinate + Ammonium  (cytosol)
   Genes: WP_006582966.1

66. Naphthoate synthase, EC 4.1.3.36
   O-Succinylbenzoyl-CoA => CoA + 1,4-Dihydroxy-2-naphthoate  (cytosol)

67. Pyridoxine kinase, EC 2.7.1.35
   ATP + Pyridoxine => ADP + H+ + Pyridoxine 5'-phosphate  (cytosol)

68. Pyridoxine 5'-phosphate oxidase, EC 1.4.3.5
   O2 + Pyridoxine 5'-phosphate => Hydrogen peroxide + Pyridoxal 5'-phosphate  (cytosol)
   Genes: WP_006583461.1

69. 5'-deoxyadenosine nuclosidase
   5'-Deoxyadenosine + H2O => 5'-deoxyribose + Adenine  (cytosol)

70. Biotin synthase
   [2Fe-2S] iron-sulfur cluster + S-Adenosyl-L-methionine + Dethiobiotin => [2Fe-1S] desulfurated iron-sulfur cluster + Biotin + 5'-Deoxyadenosine + H+ + L-Methionine  (cytosol)

71. ISC [2Fe-2S] regeneration
   [2Fe-1S] desulfurated iron-sulfur cluster + IscS with bound sulfur + IscU scaffold protein => 4 H+ + IscS sulfur acceptor protein + IscU with bound [2Fe-2S] cluster  (cytosol)
   Genes: WP_006584202.1 and WP_006584203.1

72. ISC Cysteine desulfuration
   L-Cysteine + IscS sulfur acceptor protein => L-Alanine + IscS with bound sulfur  (cytosol)
   Genes: WP_006584202.1

73. ISC [2Fe-2S] Transfer
   4 H+ + IscU with bound [2Fe-2S] cluster => [2Fe-2S] iron-sulfur cluster + IscU scaffold protein  (cytosol)
   Genes: WP_006584202.1 and WP_006584203.1

74. Glutamate-1-semialdehyde aminotransferase, EC 5.4.3.8
   L-Glutamate 1-semialdehyde <=> 5-Amino-4-oxopentanoate  (cytosol)
   Genes: WP_006582741.1 or WP_006583737.1

75. Porphobilinogen synthase, EC 4.2.1.24
   2 5-Amino-4-oxopentanoate => H+ + 2 H2O + Porphobilinogen  (cytosol)
   Genes: WP_006582740.1

76. Hydroxymethylbilane synthase, EC 4.3.1.8
   H2O + 4 Porphobilinogen => Hydroxymethylbilane + 4 Ammonium  (cytosol)
   Genes: WP_006582743.1

77. Uroporphyrinogen-III synthase, EC 4.2.1.75
   Hydroxymethylbilane => H2O + Uroporphyrinogen III  (cytosol)
   Genes: WP_006582742.1

78. Uroporphyrinogen methyltransferase, EC 2.1.1.107
   2 S-Adenosyl-L-methionine + Uroporphyrinogen III => 2 S-Adenosyl-L-homocysteine + Dihydrosirohydrochlorin + H+  (cytosol)
   Genes: WP_006582742.1 or WP_006582744.1

79. Sirohydrochlorin dehydrogenase (NAD), EC 1.3.1.76
   Dihydrosirohydrochlorin + NAD+ => H+ + NADH + Sirohydrochlorin  (cytosol)
   Genes: WP_006582744.1

80. Sirohydrochlorin ferrochelatase, EC 4.99.1.4
   Fe2+ + Sirohydrochlorin => 3 H+ + Siroheme  (cytosol)
   Genes: WP_006582744.1

81. Glutamyl-tRNA reductase, EC 1.2.1.70
   L-Glutamyl-tRNA(Glu) + H+ + NADPH => L-Glutamate 1-semialdehyde + NADP+ + TRNA (Glu)  (cytosol)
   Genes: WP_006582745.1

82. Glutamyl-tRNA synthetase, EC 6.1.1.24
   ATP + L-Glutamate + TRNA (Glu) => AMP + L-Glutamyl-tRNA(Glu) + Diphosphate  (cytosol)
   Genes: WP_006583593.1

Subsystem: Cofactor and Prosthetic Group Biosynthesis